A KEGG organism pathway
Organism: Magallana gigas (Pacific oyster) (Eukaryotes > Animals > other Protostomes > Mollusks)
Genes are placed on KEGG's reference pathway by orthology. The organism may not use every step.

Interactions and regulation (reference wiring, genes placed by orthology)
  Key: -> activation, -| inhibition, => induced expression, =| repressed expression, --- binding, -+- dissociation, ..> indirect effect, -/- lost interaction, ... state change.
  105333366 [BMP2]/105320631 [BMP4] -> 105332635 [BMPR1B]/105345020 [ACVR1]
  105332635 [BMPR1B]/105345020 [ACVR1] -> 105342807 [SMAD5] (phosphorylation)
  105332635 [BMPR1B]/105345020 [ACVR1] --- 105325949 [BMPR2]/105325951 [BMPR2]; 105335421 [NEO1]
  105335838 [INHBB] -> 105332635 [BMPR1B]/105345020 [ACVR1]
  Fe3+ -> 105322897 [TFRC]
  105329594 [RGMA] --- 105332635 [BMPR1B]/105345020 [ACVR1]
  105342807 [SMAD5] -> 105331371 [SMAD4]
  105345868 [CHRD] -| 105333366 [BMP2] group (105333366 [BMP2], 105320631 [BMP4], 105327579 [BMP5], 105328825 [BMP7])
  105333366 [BMP2] group -> 105325949 [BMPR2]/105325951 [BMPR2]
  105342853 [NOG] -| 105333366 [BMP2] group
  105343871 [BAMBI] -| 105332635 [BMPR1B]/105345020 [ACVR1]
  the complex of 105331371 [SMAD4] + 105342807 [SMAD5] => 105344816 [ID2]
  105334418 [ERK] -| 105342807 [SMAD5]; 105337984 [SMAD3]/117688158 [SMAD3]
  105337984 [SMAD3]/117688158 [SMAD3] -> 105331371 [SMAD4]
  105328417 [TMEM53] -| 105342807 [SMAD5]
  105343871 [BAMBI] -| 105318607 [TGFBR1]
  105318607 [TGFBR1] -> 105337984 [SMAD3]/117688158 [SMAD3] (phosphorylation)
  105346419 [SMAD6] -| 105337984 [SMAD3]/117688158 [SMAD3]; 105342807 [SMAD5]
  105346419 [SMAD6] --- 105340300 [SMURF]
  105340300 [SMURF] -| 105318607 [TGFBR1]
  105327960 [MADHIP] -+- 105337984 [SMAD3]/117688158 [SMAD3]
  the complex of 105331371 [SMAD4] + 105337984 [SMAD3]/117688158 [SMAD3] -> the complex of 105342312 [TFDP1] + 105343583 [E2F4_5] + 105344248 [RBL1]
  the complex of 105325178 [SKP1] + 105325130 [CUL1] + 105317988 [RBX1] -| 105337984 [SMAD3]/117688158 [SMAD3]
  105338118 [SKI] --- the complex of 105327345 [NCOR1] + 105337120 [HDAC1_2] + 105335199 [SIN3A]
  the complex of 105338118 [SKI] + 105327345 [NCOR1] + 105337120 [HDAC1_2] + 105335199 [SIN3A] -| 105331371 [SMAD4]
  117687313 [TGIF1]/105320634 [TGIF2] -| 105337984 [SMAD3]/117688158 [SMAD3]
  105340356 [FST] -| 105346237 [INHBA]/105335838 [INHBB]
  105346237 [INHBA]/105335838 [INHBB] -> Actr2
  105346237 [INHBA]/105335838 [INHBB] -| 105335289 [NODAL]
  105335289 [NODAL] -> Actr2
  105343871 [BAMBI] -| 105345020 [ACVR1]
  105345020 [ACVR1] -> 105337984 [SMAD3]/117688158 [SMAD3] (phosphorylation)
  105321104 [RHOA] group (105321104 [RHOA], 105321105 [RHOA], 105342781 [RHOA], 105342783 [RHOA], 117682080 [RHOA], 117692603 [RHOA], 117692604 [RHOA]) -> 105325511 [ROCK1]
  105343833 [PPP2R1]/105341231 [PPP2C] -> 105324844 [RPS6KB] (dephosphorylation)
  the complex of 105331371 [SMAD4] + 105337984 [SMAD3]/117688158 [SMAD3] => 105337384 [PITX2]

Genes
  105325178: S-phase kinase-associated protein 1 [K03094]
  105325130: cullin-1 [K03347]
  105343833: serine/threonine-protein phosphatase 2A 65 kDa regulatory subunit A alpha isoform isoform X1 [K03456]
  105317988: E3 ubiquitin-protein ligase RBX1 [K03868; EC 2.3.2.32]
  105334418: mitogen-activated protein kinase 1 [K04371; EC 2.7.11.24]
  105341231: serine/threonine-protein phosphatase 2A catalytic subunit beta isoform [K04382; EC 3.1.3.16]
  105328278: CREB-binding protein isoform X2 [K04498; EC 2.3.1.48]
  105331371: mothers against decapentaplegic homolog 4 [K04501]
  105321104: LOW QUALITY PROTEIN: ras-like GTP-binding protein Rho1 [K04513]
  105321105: ras-like GTP-binding protein Rho1 [K04513]
  105342781: ras-like GTP-binding protein RHO [K04513]
  105342783: ras-like GTP-binding protein Rho1 isoform X1 [K04513]
  117682080: ras-like GTP-binding protein Rho1 [K04513]
  117692603: ras-like GTP-binding protein rhoA [K04513]
  117692604: ras-like GTP-binding protein rhoA [K04513]
  105325511: rho-associated protein kinase 1 isoform X1 [K04514; EC 2.7.11.39]
  105327345: nuclear receptor corepressor 1 isoform X1 [K04650]
  105345868: chordin [K04657]
  105342853: noggin [K04658]
  105340356: follistatin-A isoform X1 [K04661]
  105320631: bone morphogenetic protein 4 [K04662]
  105327579: bone morphogenetic protein 5 [K04663]
  105335289: nodal homolog 3-A [K04666]
  105346237: inhibin beta A chain [K04667]
  105325949: bone morphogenetic protein receptor type-2-like isoform X1 [K04671; EC 2.7.11.30]
  105325951: LOW QUALITY PROTEIN: uncharacterized protein LOC105325951 [K04671; EC 2.7.11.30]
  105318607: TGF-beta receptor type-1-like precursor [K04674; EC 2.7.11.30]
  105345020: LOW QUALITY PROTEIN: activin receptor type-1 [K04675; EC 2.7.11.30]
  105346419: mothers against decapentaplegic homolog 6 [K04677]
  105340300: E3 ubiquitin-protein ligase SMURF2 [K04678; EC 2.3.2.26]
  105327960: MAD, mothers against decapentaplegic interacting protein [K04679]
  105344248: retinoblastoma-like protein 2 isoform X1 [K04681]
  105343583: transcription factor E2F5 [K04682]
  105342312: transcription factor Dp-1 isoform X1 [K04683]
  105337384: LOW QUALITY PROTEIN: pituitary homeobox x [K04686]
  105324844: ribosomal protein S6 kinase beta-1 [K04688; EC 2.7.11.1]
  105337120: probable histone deacetylase 1-B [K06067; EC 3.5.1.98]
  105322897: aminopeptidase NAALADL1 isoform X1 [K06503]
  105335421: neogenin isoform X1 [K06766]
  105343871: BMP and activin membrane-bound inhibitor [K10162]
  105335199: paired amphipathic helix protein Sin3a isoform X1 [K11644]
  105332635: bone morphogenetic protein receptor type-1B [K13578; EC 2.7.11.30]
  Actr2 (105323135): actin-related protein 2 precursor [K13596; EC 2.7.11.30]
  105328825: bone morphogenetic protein 7 [K16621]
  105342807: mothers against decapentaplegic homolog 5 [K16790]
  105344816: LOW QUALITY PROTEIN: DNA-binding protein inhibitor ID-4 [K17693]
  117687313: homeobox protein meis3-B-like [K19383]
  105320634: homeobox protein TGIF2 [K19553]
  105333366: bone morphogenetic protein 2 isoform X3 [K21283]
  105335838: inhibin beta B chain [K22687]
  105329594: repulsive guidance molecule A [K23096]
  105337984: mothers against decapentaplegic homolog 3 isoform X1 [K23605]
  117688158: mothers against decapentaplegic homolog 3-like [K23605]
  105338118: Ski oncogene [K26503]
  105328417: uncharacterized protein isoform X1 [K28359]

This pathway is TGF-beta signaling pathway - Magallana gigas (Pacific oyster).
KEGG pathway crg04350
Class: Environmental Information Processing > Signal transduction
